Betaine biosynthesis via choline pathway in Falsirhodobacter algicola

Class: Amine and polyamine biosynthesis. Proteins placed by automatic annotation (unreviewed entries).

Sub-pathway: betaine aldehyde from choline (cytochrome c reductase route)
Step 1 of 1: choline dehydrogenase (EC 1.1.99.1). Genes: betA (GR316_10740, A0A8J8MUU0)
  choline + A = betaine aldehyde + AH2 [RHEA:17433]

Sub-pathway: betaine from betaine aldehyde
Step 1 of 1: betaine-aldehyde dehydrogenase (EC 1.2.1.8). Genes: betB (GR316_10735, A0A8J8MUH7)
  betaine aldehyde + NAD(+) + H2O = glycine betaine + NADH + 2 H(+) [RHEA:15305]

Not placed at a step:
Other members. Genes: betI (GR316_10730, A0A8J8MUK6)
